# Amino acid metabolism > degradation > aromatic amino acid

Organism: Vanilla planifolia
Source: MapMan bin assignment (PLAZA 5.0)

Amino acid metabolism > degradation > aromatic amino acid > aromatic-amino-acid aminotransferase (1):
- HPP92_000674

Amino acid metabolism > degradation > aromatic amino acid > aromatic amino acid decarboxylase (2):
- HPP92_008593
- HPP92_019504

Amino acid metabolism > degradation > aromatic amino acid > tyrosine (8):
- HPP92_003014
- HPP92_003878
- HPP92_003886
- HPP92_003902
- HPP92_005604
- HPP92_008324
- HPP92_009192
- HPP92_027542

Identifier: 4.2.8
Parent bin: Amino acid metabolism > degradation
Child terms with annotated genes: Amino acid metabolism > degradation > aromatic amino acid > aromatic-amino-acid aminotransferase (1); Amino acid metabolism > degradation > aromatic amino acid > aromatic amino acid decarboxylase (2); Amino acid metabolism > degradation > aromatic amino acid > tyrosine (8)
